Siroheme biosynthesis in Mycolicibacterium arabiense

Class: Porphyrin-containing compound metabolism. Proteins placed by automatic annotation (unreviewed entries).

Sub-pathway: sirohydrochlorin from precorrin-2
Step 1 of 1: precorrin-2 dehydrogenase (EC 1.3.1.76). Genes: cobA (MARA_17610, A0A7I7RUT9)
  precorrin-2 + NAD(+) = sirohydrochlorin + NADH + 2 H(+) [RHEA:15613]
